AGORA2 Alistipes onderdonkii ERR1022461: Purine catabolism
Organism: Alistipes onderdonkii ERR1022461
8 reactions and 6 genes.

reaction | equation | compartment | EC | gene rule | PMID
5AIZCDC: 5aizc decarboxylase | 5-amino-1-(5-phospho-D-ribosyl)imidazole-4-carboxylate + proton => 5-amino-1-(5-phospho-D-ribosyl)imidazole + Carbon dioxide | cytosol | 4.1.1.21 | (ERR1022461.contigs.RAST.CDS.2599 and ERR1022461.contigs.RAST.CDS.2598) or ERR1022461.contigs.RAST.CDS.2598 or ERR1022461.contigs.RAST.CDS.2599 | -
NTD11: 5-Nucleotidase (IMP) | Water + IMP => Inosine + hydrogenphosphate | cytosol | 3.1.3.5, 3.1.3.99 | ERR1022461.contigs.RAST.CDS.1834 | -
PUNP5: Purine-Nucleoside Phosphorylase (Inosine) | Inosine + hydrogenphosphate <=> Hypoxanthine + alpha-D-Ribose 1-phosphate | cytosol | 2.4.2.1, 2.4.2.15 | ERR1022461.contigs.RAST.CDS.2466 or ERR1022461.contigs.RAST.CDS.821 | -
PUNP6: Purine-Nucleoside Phosphorylase (Deoxyinosine) | Deoxyinosine + hydrogenphosphate <=> 2-Deoxy-D-ribose 1-phosphate + Hypoxanthine | cytosol | 2.4.2.1, 2.4.2.4 | ERR1022461.contigs.RAST.CDS.2466 or ERR1022461.contigs.RAST.CDS.821 | -
PUNP2: Purine-Nucleoside Phosphorylase (Deoxyadenosine) | 2-deoxyadenosine + hydrogenphosphate <=> 2-Deoxy-D-ribose 1-phosphate + Adenine | cytosol | 2.4.2.1 | ERR1022461.contigs.RAST.CDS.821 or ERR1022461.contigs.RAST.CDS.2466 | -
PUNP4: Purine-Nucleoside Phosphorylase (Deoxyguanosine) | Deoxyguanosine + hydrogenphosphate <=> 2-Deoxy-D-ribose 1-phosphate + Guanine | cytosol | 2.4.2.1, 2.4.2.4 | ERR1022461.contigs.RAST.CDS.2466 or ERR1022461.contigs.RAST.CDS.821 | -
PUNP3: Purine-Nucleoside Phosphorylase (Guanosine) | Guanosine + hydrogenphosphate <=> Guanine + alpha-D-Ribose 1-phosphate | cytosol | 2.4.2.1, 2.4.2.15 | ERR1022461.contigs.RAST.CDS.821 or ERR1022461.contigs.RAST.CDS.2466 | -
XPPTr: Xanthine phosphoribosyltransferase, reversible | Diphosphate + Xanthosine 5-phosphate <=> 5-Phospho-alpha-D-ribose 1-diphosphate + Xanthine | cytosol | 2.4.2.22, 2.4.2.8 | ERR1022461.contigs.RAST.CDS.292 | -